A KEGG organism pathway
Organism: Aegilops tauschii (wheat D) (Eukaryotes > Plants > Monocots > Grass family)
Genes are placed on KEGG's reference pathway by orthology. The organism may not use every step.

[Reaction sequence 1 (genes listed for only part of it)]
Step 1: L-Methionine => S-Adenosyl-L-methionine. Orthophosphate + Diphosphate + S-Adenosyl-L-methionine <=> ATP + L-Methionine + H2O (R00177, EC 2.5.1.6). Catalysed by S-adenosylmethionine synthetase: 109731770, 109745373, 109763766, 109764582, 109764583.
Step 2: S-Adenosyl-L-methionine => S-Adenosylmethioninamine. S-Adenosyl-L-methionine + H+ <=> S-Adenosylmethioninamine + CO2 (R00178, EC 4.1.1.50). Catalysed by S-adenosylmethionine decarboxylase: 109736199, 109750663, 109775250.
Step 3: S-Adenosylmethioninamine => 5'-Methylthioadenosine. S-Adenosylmethioninamine + Putrescine <=> 5'-Methylthioadenosine + Spermidine (R01920, EC 2.5.1.16). Catalysed by spermidine synthase: 109735196, 109762244, 109764181, 109767464.
Step 4: 5'-Methylthioadenosine => 5-Methylthio-D-ribose. 5'-Methylthioadenosine + H2O <=> Adenine + 5-Methylthio-D-ribose (R01401, EC 3.2.2.16). Catalysed by 5'-methylthioadenosine nucleosidase: 109764083, 109770233.
Step 5: 5-Methylthio-D-ribose => S-Methyl-5-thio-D-ribose 1-phosphate. ATP + 5-Methylthio-D-ribose <=> ADP + S-Methyl-5-thio-D-ribose 1-phosphate (R04143, EC 2.7.1.100). Catalysed by 5-methylthioribose kinase: 109735534.
Step 6: S-Methyl-5-thio-D-ribose 1-phosphate <=> S-Methyl-5-thio-D-ribulose 1-phosphate (R04420, EC 5.3.1.23). Catalysed by methylthioribose-1-phosphate isomerase: 109749728.
Step 7: S-Methyl-5-thio-D-ribulose 1-phosphate => 2,3-Diketo-5-methylthiopentyl-1-phosphate. S-Methyl-5-thio-D-ribulose 1-phosphate <=> 2,3-Diketo-5-methylthiopentyl-1-phosphate + H2O (R07392, EC 4.2.1.109). Catalysed by methylthioribulose 1-phosphate dehydratase / enolase-phosphatase E1: 109757853.
Step 8: 2,3-Diketo-5-methylthiopentyl-1-phosphate => 2-Hydroxy-3-keto-5-methylthiopentenyl-1-phosphate. Reaction R07393. No gene is listed for this step.
Step 9: 2-Hydroxy-3-keto-5-methylthiopentenyl-1-phosphate => 1,2-Dihydroxy-5-(methylthio)pent-1-en-3-one. Reaction R07394. No gene is listed for this step.
- Alternative to steps 8-9: 2,3-Diketo-5-methylthiopentyl-1-phosphate => 1,2-Dihydroxy-5-(methylthio)pent-1-en-3-one. 2,3-Diketo-5-methylthiopentyl-1-phosphate + H2O <=> 1,2-Dihydroxy-5-(methylthio)pent-1-en-3-one + Orthophosphate (R07395, EC 3.1.3.77). Catalysed by methylthioribulose 1-phosphate dehydratase / enolase-phosphatase E1: 109757853.
Step 10: 1,2-Dihydroxy-5-(methylthio)pent-1-en-3-one => 4-Methylthio-2-oxobutanoic acid. 1,2-Dihydroxy-5-(methylthio)pent-1-en-3-one + Oxygen <=> 4-Methylthio-2-oxobutanoic acid + Formate (R07364, EC 1.13.11.54). Catalysed by 1,2-dihydroxy-3-keto-5-methylthiopentene dioxygenase: 109732573, 109763703.
Step 11: 4-Methylthio-2-oxobutanoic acid => L-Methionine. 4-Methylthio-2-oxobutanoic acid + L-Glutamate <=> L-Methionine + 2-Oxoglutarate (R07396, EC 2.6.1.5). Catalysed by tyrosine aminotransferase: 109736601, 109746718, 109749918, 109779912, 109785695. Alternatively: L-Glutamine + 4-Methylthio-2-oxobutanoic acid <=> 2-Oxoglutaramate + L-Methionine (R12507, EC 2.6.1.117). Catalysed by L-glutamine---4-(methylsulfanyl)-2-oxobutanoate aminotransferase: 109767646.

[Reaction sequence 2 (genes listed for only part of it)]
Step 1: L-Aspartate => 4-Phospho-L-aspartate. ATP + L-Aspartate <=> ADP + 4-Phospho-L-aspartate (R00480, EC 2.7.2.4). Catalysed by aspartate kinase: 109735601, 109754083, 109776602, 109784525; bifunctional aspartokinase / homoserine dehydrogenase 1: 109754694.
Step 2: 4-Phospho-L-aspartate => L-Aspartate 4-semialdehyde. L-Aspartate 4-semialdehyde + Orthophosphate + NADP+ <=> 4-Phospho-L-aspartate + NADPH + H+ (R02291, EC 1.2.1.11). Catalysed by aspartate-semialdehyde dehydrogenase: 109743487.
Step 3: L-Aspartate 4-semialdehyde <=> L-Homoserine. L-Homoserine + NAD+ <=> L-Aspartate 4-semialdehyde + NADH + H+ (R01773, EC 1.1.1.3). Catalysed by homoserine dehydrogenase: 109733348; bifunctional aspartokinase / homoserine dehydrogenase 1: 109754694. Alternatively: L-Homoserine + NADP+ <=> L-Aspartate 4-semialdehyde + NADPH + H+ (R01775, EC 1.1.1.3). Catalysed by homoserine dehydrogenase: 109733348; bifunctional aspartokinase / homoserine dehydrogenase 1: 109754694.
Step 4: L-Homoserine <=> O-Succinyl-L-homoserine. Reaction R01777. No gene is listed for this step.
Step 5: O-Succinyl-L-homoserine => L-Cystathionine. O-Succinyl-L-homoserine + L-Cysteine <=> L-Cystathionine + Succinate (R03260, EC 2.5.1.48). Catalysed by cystathionine gamma-synthase: 109769348, 109769349, 109769350, 109769351, 109773976.
Step 6: From the product of step 3: L-Homoserine => O-Phospho-L-homoserine. ATP + L-Homoserine <=> ADP + O-Phospho-L-homoserine (R01771, EC 2.7.1.39). Catalysed by homoserine kinase: 109745431, 109749308.
Step 7: O-Phospho-L-homoserine => L-Cystathionine. O-Phospho-L-homoserine + L-Cysteine <=> L-Cystathionine + Orthophosphate (R13363, EC 2.5.1.160). Catalysed by plant cystathionine gamma-synthase: 109769348, 109769349, 109769350, 109769351, 109773976.
Step 8: L-Cystathionine => L-Homocysteine. L-Cystathionine + H2O <=> L-Homocysteine + Ammonia + Pyruvate (R01286, EC 4.4.1.13). Catalysed by cysteine-S-conjugate beta-lyase: 109745711.
Step 9: L-Homocysteine => L-Methionine. 5-Methyltetrahydropteroyltri-L-glutamate + L-Homocysteine <=> Tetrahydropteroyltri-L-glutamate + L-Methionine (R04405, EC 2.1.1.14). Catalysed by 5-methyltetrahydropteroyltriglutamate--homocysteine methyltransferase: 109746030, 109780418.

[Reaction sequence 3]
Step 1: L-Methionine => S-Adenosyl-L-methionine. Reaction R00177 (109731770, 109745373, 109763766, 109764582, 109764583), as in step 1 of reaction sequence 1.
Step 2: S-Adenosyl-L-methionine => 1-Aminocyclopropane-1-carboxylate. S-Adenosyl-L-methionine <=> 1-Aminocyclopropane-1-carboxylate + 5'-Methylthioadenosine (R00179, EC 4.4.1.14). Catalysed by 1-aminocyclopropane-1-carboxylate synthase: 109742142, 109774526; 1-aminocyclopropane-1-carboxylate synthase 1/2/6: 109766279.
Step 3: 1-Aminocyclopropane-1-carboxylate => Ethylene. 1-Aminocyclopropane-1-carboxylate + Ascorbate + Oxygen <=> Ethylene + Cyanide ion + Dehydroascorbate + CO2 + 2 H2O (R07214, EC 1.14.17.4). Catalysed by aminocyclopropanecarboxylate oxidase: 109735112, 109739668, 109746094, 109752652, 109754988, 109754989, 109770324, 109770328, 109772806.

[Reaction sequence 4]
Step 1: L-Serine <=> O-Acetyl-L-serine. L-Serine + Acetyl-CoA <=> O-Acetyl-L-serine + CoA (R00586, EC 2.3.1.30). Catalysed by serine O-acetyltransferase: 109739698, 109742053, 109772852, 109787543.
Step 2: O-Acetyl-L-serine + Hydrogen sulfide => L-Cysteine. O-Acetyl-L-serine + Hydrogen sulfide <=> L-Cysteine + Acetate (R00897, EC 2.5.1.47). Catalysed by cysteine synthase: 109740080, 109747536, 109759814, 109761755, 109761758, 109764144, 109767241, 109773307; L-3-cyanoalanine synthase/ cysteine synthase: 109731680.

[Reaction sequence 5 (genes listed for only part of it)]
Step 1: L-Methionine => S-Adenosyl-L-methionine. Reaction R00177 (109731770, 109745373, 109763766, 109764582, 109764583), as in step 1 of reaction sequence 1.
Step 2: S-Adenosyl-L-methionine => S-Adenosyl-L-homocysteine. S-Adenosyl-L-methionine + DNA cytosine <=> S-Adenosyl-L-homocysteine + 5-Methylcytosine in DNA (R04858, EC 2.1.1.37). Catalysed by DNA (cytosine-5)-methyltransferase 1: 109735413, 109736762, 109754979, 109768608, 109773482, 109780257; DNA (cytosine-5)-methyltransferase 3: 109761235.
Step 3: S-Adenosyl-L-homocysteine => L-Homocysteine. S-Adenosyl-L-homocysteine + H2O <=> Adenosine + L-Homocysteine (R00192, EC 3.13.2.1). Catalysed by adenosylhomocysteinase: 109750691, 109770764.
Step 4: L-Serine + L-Homocysteine => L-Cystathionine. Reaction R01290. No gene is listed for this step.

[Further reactions]
- L-Methionine => Methanethiol. L-Methionine + H2O <=> Methanethiol + Ammonia + 2-Oxobutanoate (R00654, EC 4.4.1.11). Catalysed by methionine-gamma-lyase: 109778033.
- L-Methionine => 4-Methylthio-2-oxobutanoic acid. L-Methionine + Indolepyruvate <=> 4-Methylthio-2-oxobutanoic acid + L-Tryptophan (R12055, EC 2.6.1.-). Catalysed by aromatic aminotransferase: 109770716.
- S-Adenosyl-L-methionine => Nicotianamine + 5'-Methylthioadenosine. 3 S-Adenosyl-L-methionine <=> 3 5'-Methylthioadenosine + Nicotianamine (R00075, EC 2.5.1.43). Catalysed by nicotianamine synthase: 109733201, 109738215, 109738921, 109739435, 109741827, 109748004, 109776735, 109777780, 109779038, 109787587, 109787589.
- 1,2-Dihydroxy-5-(methylthio)pent-1-en-3-one => 3-(Methylthio)propanoate. 1,2-Dihydroxy-5-(methylthio)pent-1-en-3-one + Oxygen <=> 3-(Methylthio)propanoate + Formate + CO (R07363, EC 1.13.11.53). Catalysed by 1,2-dihydroxy-3-keto-5-methylthiopentene dioxygenase: 109732573, 109763703.
- L-Homocysteine => L-Methionine. S-Methyl-L-methionine + L-Homocysteine <=> 2 L-Methionine (R11063, EC 2.1.1.10). Catalysed by homocysteine S-methyltransferase: 109738631, 109740917, 109769593.
- O-Acetyl-L-homoserine => L-Homocysteine. O-Acetyl-L-homoserine + Thiosulfate + Thioredoxin + H+ <=> L-Homocysteine + Sulfite + Thioredoxin disulfide + Acetate (R02026). Catalysed by cystathionine gamma-synthase: 109769348, 109769349, 109769350, 109769351, 109773976.
- O-Acetyl-L-homoserine => L-Cystathionine. O-Acetyl-L-homoserine + L-Cysteine <=> L-Cystathionine + Acetate (R03217, EC 2.5.1.48). Catalysed by cystathionine gamma-synthase: 109769348, 109769349, 109769350, 109769351, 109773976.
- O-Succinyl-L-homoserine => 2-Oxobutanoate. O-Succinyl-L-homoserine + H2O <=> 2-Oxobutanoate + Succinate + Ammonia (R00999, EC 2.5.1.48). Catalysed by cystathionine gamma-synthase: 109769348, 109769349, 109769350, 109769351, 109773976.
- 2-Oxobutanoate <=> (S)-2-Aminobutanoate. (S)-2-Aminobutanoate + 2-Oxoglutarate <=> 2-Oxobutanoate + L-Glutamate (R10991, EC 2.6.1.42). Catalysed by branched-chain amino acid aminotransferase: 109744476, 109762640, 109763560, 109766513.
- (S)-2-Aminobutanoate => gamma-L-Glutamyl-L-2-aminobutyrate. ATP + L-Glutamate + (S)-2-Aminobutanoate <=> ADP + Orthophosphate + gamma-L-Glutamyl-L-2-aminobutyrate (R10993, EC 6.3.2.2). Catalysed by glutamate---cysteine ligase: 109743409.
- gamma-L-Glutamyl-L-2-aminobutyrate => Ophthalmate. ATP + gamma-L-Glutamyl-L-2-aminobutyrate + Glycine <=> ADP + Orthophosphate + Ophthalmate (R10994, EC 6.3.2.3). Catalysed by glutathione synthase: 109757932, 109763736, 109775319, 109785372.
- 2-Oxobutanoate <=> (S)-2-Aminobutanoate. L-Alanine + 2-Oxobutanoate <=> Pyruvate + (S)-2-Aminobutanoate (R10992, EC 2.6.1.44). Catalysed by alanine-glyoxylate transaminase / (R)-3-amino-2-methylpropionate-pyruvate transaminase: 109754438, 109772808, 109784440.
- O-Succinyl-L-homoserine => L-Homocysteine. O-Succinyl-L-homoserine + Hydrogen sulfide <=> L-Homocysteine + Succinate (R01288, EC 2.5.1.48). Catalysed by cystathionine gamma-synthase: 109769348, 109769349, 109769350, 109769351, 109773976.
- L-Cysteine <=> Pyruvate. L-Cysteine + H2O <=> Hydrogen sulfide + Pyruvate + Ammonia (R00782, EC 4.4.1.13, 4.4.1.28). Catalysed by cysteine-S-conjugate beta-lyase: 109745711; L-cysteine desulfhydrase: 109769734.
- 3-Sulfino-L-alanine => 3-Sulfinylpyruvate. 3-Sulfino-L-alanine + 2-Oxoglutarate <=> 3-Sulfinylpyruvate + L-Glutamate (R02619, EC 2.6.1.1). Catalysed by aspartate aminotransferase, chloroplastic: 109779498; aspartate aminotransferase, cytoplasmic: 109753696; aspartate aminotransferase, mitochondrial: 109732187, 109756119.
- Mercaptopyruvate => 3-Mercaptolactate. 3-Mercaptolactate + NAD+ <=> Mercaptopyruvate + NADH + H+ (R03104, EC 1.1.1.27). Catalysed by L-lactate dehydrogenase: 109759088, 109774746, 109780092.
- Mercaptopyruvate => Pyruvate. Mercaptopyruvate + Thioredoxin <=> Hydrogen sulfide + Pyruvate + Thioredoxin disulfide (R03105, EC 2.8.1.2). Catalysed by thiosulfate/3-mercaptopyruvate sulfurtransferase: 109741506, 109743171, 109776073, 109776074.
- L-Cysteine <=> Mercaptopyruvate. L-Cysteine + 2-Oxoglutarate <=> Mercaptopyruvate + Glutamate (R00896, EC 2.6.1.1). Catalysed by aspartate aminotransferase, chloroplastic: 109779498; aspartate aminotransferase, cytoplasmic: 109753696; aspartate aminotransferase, mitochondrial: 109732187, 109756119.
- L-Cysteate <=> 3-Sulfopyruvate. L-Cysteate + 2-Oxoglutarate <=> 3-Sulfopyruvate + L-Glutamate (R02433, EC 2.6.1.1). Catalysed by aspartate aminotransferase, chloroplastic: 109779498; aspartate aminotransferase, cytoplasmic: 109753696; aspartate aminotransferase, mitochondrial: 109732187, 109756119.
- D-Cysteine => Pyruvate. D-Cysteine + H2O <=> Hydrogen sulfide + Ammonia + Pyruvate (R01874, EC 4.4.1.15). Catalysed by D-cysteine desulfhydrase: 109755066, 109772462.
- L-Cystine => Thiocysteine. L-Cystine + H2O <=> Pyruvate + Ammonia + Thiocysteine (R02408, EC 4.4.1.13). Catalysed by cysteine-S-conjugate beta-lyase: 109745711.
- O-Phospho-L-serine <=> 3-Phosphonooxypyruvate. O-Phospho-L-serine + 2-Oxoglutarate <=> 3-Phosphonooxypyruvate + L-Glutamate (R04173, EC 2.6.1.52). Catalysed by phosphoserine aminotransferase: 109779077.
- 3-Phosphonooxypyruvate <=> 3-Phospho-D-glycerate. 3-Phospho-D-glycerate + NAD+ <=> 3-Phosphonooxypyruvate + NADH + H+ (R01513, EC 1.1.1.95). Catalysed by D-3-phosphoglycerate dehydrogenase / 2-oxoglutarate reductase: 109741638, 109760328, 109780286.
- O-Phospho-L-serine => L-Cysteine. O-Phospho-L-serine + Hydrogen sulfide <=> L-Cysteine + Orthophosphate (R07274, EC 2.5.1.47). Catalysed by cysteine synthase: 109740080, 109747536, 109759814, 109761755, 109761758, 109764144, 109767241, 109773307.
- O-Acetyl-L-serine => S-Sulfo-L-cysteine. O-Acetyl-L-serine + Thiosulfate <=> S-Sulfo-L-cysteine + Acetate (R03132, EC 2.5.1.144). Catalysed by S-sulfo-L-cysteine synthase (O-acetyl-L-serine-dependent): 109756201.
- (2R)-3-Sulfolactate <=> 3-Sulfopyruvate. (2R)-3-Sulfolactate + NAD+ <=> 3-Sulfopyruvate + NADH + H+ (R07136, EC 1.1.1.37). Catalysed by malate dehydrogenase: 109742567; malate dehydrogenase: 109749008, 109751657, 109759790, 109772367, 109782175, 109784558.

[Compounds on the reference map, across all species]
S-Adenosyl-L-methionine; S-Adenosyl-L-homocysteine; Pyruvate; L-Alanine; L-Aspartate; Glutathione; Sulfate; L-Serine; L-Methionine; Sulfite; L-Cysteine; 2-Oxobutanoate; L-Homocysteine; 5'-Methylthioadenosine; 3-Phospho-D-glycerate; L-Homoserine; Hydrogen sulfide; Methanethiol; L-Aspartate 4-semialdehyde; L-Cystine; L-Cysteate; 3-Sulfino-L-alanine; D-Cysteine; Mercaptopyruvate; O-Acetyl-L-serine; O-Phospho-L-serine; O-Acetyl-L-homoserine; O-Phospho-L-homoserine; O-Succinyl-L-homoserine; S-Adenosylmethioninamine; 4-Methylthio-2-oxobutanoic acid; 1-Aminocyclopropane-1-carboxylate; L-Homocystine; Thiocysteine; Dehydroalanine; L-Cystathionine; (S)-2-Aminobutanoate; L-Methionine S-oxide; 4-Phospho-L-aspartate; 5-Methylthio-D-ribose; N-Formylmethionine; 3-Phosphonooxypyruvate; S-Inosyl-L-homocysteine; S-Ribosyl-L-homocysteine; S-Methyl-5-thio-D-ribose 1-phosphate; S-Methyl-5-thio-D-ribulose 1-phosphate; Nicotianamine; Aminoacyl-L-methionine; S-Glutathionyl-L-cysteine; 3-Sulfinylpyruvate; 3-Sulfopyruvate; 3-Mercaptolactate; S-Sulfo-L-cysteine; Ethylene; 3-(Methylthio)propanoate; Sulfur dioxide; 1-Deoxy-D-xylulose 5-phosphate; HSO3-; (S)-3-Sulfolactate; (2R)-3-Sulfolactate; 1,2-Dihydroxy-5-(methylthio)pent-1-en-3-one; 2,3-Diketo-5-methylthiopentyl-1-phosphate; 2-Hydroxy-3-keto-5-methylthiopentenyl-1-phosphate; N-Acyl-L-homoserine lactone; 5'-S-Methyl-5'-thioinosine; gamma-L-Glutamyl-L-2-aminobutyrate; Ophthalmate; S-Methyl-1-thio-D-xylulose 5-phosphate

The pathway described above: Cysteine and methionine metabolism - Aegilops tauschii (wheat D)
KEGG pathway ats00270
Class: Metabolism > Amino acid metabolism

Cysteine and methionine are sulfur-containing amino acids. Cysteine is synthesized from serine through different pathways in different organism groups. In bacteria and plants, cysteine is converted from serine (via acetylserine) by transfer of hydrogen sulfide. In animals, methionine-derived homocysteine is used as sulfur source and its condensation product with serine (cystathionine) is converted to cysteine. Cysteine is metabolized to pyruvate in multiple routes. Methionine is an essential amino acid, which animals cannot synthesize. In bacteria and plants, methionine is synthesized from aspartate. S-Adenosylmethionine (SAM), synthesized from methionine and ATP, is a methyl group donor in many important transfer reactions including DNA methylation for regulation of gene expression. SAM may also be used to regenerate methionine in the methionine salvage pathway.

[Modules complete in this genome]
- Cysteine biosynthesis, serine => cysteine (M00021)
- Ethylene biosynthesis, methionine => ethylene (M00368)
- Methionine salvage pathway (M00034)
- Methionine biosynthesis, aspartate => homoserine => methionine (M00017)

[Related pathways]
- Glycolysis / Gluconeogenesis; Alanine, aspartate and glutamate metabolism; Glycine, serine and threonine metabolism; Valine, leucine and isoleucine biosynthesis; Taurine and hypotaurine metabolism; Glutathione metabolism; Pyruvate metabolism; Propanoate metabolism; Pantothenate and CoA biosynthesis; Terpenoid backbone biosynthesis; Sulfur metabolism
